Nitrogen metabolism - Corynebacterium atrinae
KEGG pathway catr00910
Organism: Corynebacterium atrinae (Prokaryotes > Bacteria > Actinomycetota > Corynebacterium)
Derived from the reference map by orthology, which does not show that the pathway is active here.
Class: Metabolism > Energy metabolism

Denitrification, nitrate => nitrogen (module M00529, partly present)
Step 1: Nitrate <=> Nitrite. Nitrite + Acceptor + H2O <=> Nitrate + Reduced acceptor (R00798, EC 1.7.99.-). Catalysed by nitrate reductase / nitrite oxidoreductase, alpha subunit: narG (CATRI_05170); nitrate reductase / nitrite oxidoreductase, beta subunit: narY (CATRI_05165); nitrate reductase gamma subunit: narX1 (CATRI_05155).
Step 2: Nitrite => Nitric oxide. Nitric oxide + H2O + Ferricytochrome c <=> Nitrite + Ferrocytochrome c + H+ (R00783, EC 1.7.2.1). Catalysed by nitrite reductase (NO-forming): aniA (CATRI_05205). Alternatively: Nitric oxide + H2O + Oxidized azurin <=> Nitrite + Reduced azurin + H+ (R00785, EC 1.7.2.1). Catalysed by nitrite reductase (NO-forming): aniA.
Step 3: Nitric oxide => Nitrous oxide. Reaction R00294. No gene is listed for this step.
Step 4: Nitrous oxide => Nitrogen. Reaction R02804. No gene is listed for this step.

Further reactions
- Nitrate => Nitrite. Nitrate + Hydroquinone <=> Nitrite + Quinone + H2O (R09497, EC 1.7.5.1). Catalysed by nitrate reductase / nitrite oxidoreductase, alpha subunit: narG; nitrate reductase / nitrite oxidoreductase, beta subunit: narY; nitrate reductase gamma subunit: narX1.
- Ammonia => L-Glutamine. ATP + L-Glutamate + Ammonia <=> ADP + Orthophosphate + L-Glutamine (R00253, EC 6.3.1.2). Catalysed by glutamine synthetase: glnA1 (CATRI_08960), glnA2 (CATRI_09055).
- L-Glutamate <=> Ammonia. L-Glutamate + NAD+ + H2O <=> 2-Oxoglutarate + Ammonia + NADH + H+ (R00243, EC 1.4.1.3). Catalysed by glutamate dehydrogenase (NAD(P)+): gdhA1 (CATRI_03905).
- L-Glutamate <=> Ammonia. L-Glutamate + NADP+ + H2O <=> 2-Oxoglutarate + Ammonia + NADPH + H+ (R00248, EC 1.4.1.13, 1.4.1.3, 1.4.1.4). Catalysed by glutamate dehydrogenase (NAD(P)+): gdhA1; glutamate dehydrogenase (NADP+): gdhA2 (CATRI_08395); glutamate synthase (NADPH) large chain: gltB1 (CATRI_00710); glutamate synthase (NADPH) small chain: gltB2 (CATRI_00715).
- L-Glutamine => L-Glutamate. 2 L-Glutamate + NADP+ <=> L-Glutamine + 2-Oxoglutarate + NADPH + H+ (R00114, EC 1.4.1.13). Catalysed by glutamate synthase (NADPH) large chain: gltB1; glutamate synthase (NADPH) small chain: gltB2.
- CO2 => HCO3-. HCO3- + H+ <=> CO2 + H2O (R10092, EC 4.2.1.1). Catalysed by carbonic anhydrase: mtcA2 (CATRI_10390), cynT (CATRI_11460).
- 2-Nitropropane => Nitrite. Ethylnitronate + Oxygen + Reduced FMN <=> Acetaldehyde + Nitrite + FMN + H2O (R00025, EC 1.13.12.16). Catalysed by nitronate monooxygenase: CATRI_03940.

Other genes on the map
- narK (CATRI_05175): Nitrate/nitrite transporter NarK [K02575]
- cmpC (CATRI_05600): Bicarbonate transport ATP-binding protein CmpC [K15576]
- cmpB (CATRI_05595): Bicarbonate transport system permease protein CmpB [K15577]
- cmpD (CATRI_05590): Bicarbonate transport ATP-binding protein CmpD [K15578; EC 7.3.2.4]
